# Chromatin organisation > DNA methylation > canonical RNA-directed DNA methylation pathway > KTF1/SPT5L auxilary silencing factor

Organism: Arabidopsis thaliana
Source: MapMan bin assignment (Mercator4 X4, Ensembl Plants 39)

Genes assigned to this bin (1):
- KTF1 (kow domain-containing transcription factor 1)

Identifier: 12.5.1.2
Parent bin: Chromatin organisation > DNA methylation > canonical RNA-directed DNA methylation pathway
